Cholesterol metabolism in Nippostrongylus brasiliensis

Class: Steroid metabolism. Proteins placed by automatic annotation (unreviewed entries).

Member: adrenodoxin-NADP(+) reductase (EC 1.18.1.6). Genes: NBR_LOCUS11206 (A0A0N4Y5E2)
  2 reduced [adrenodoxin] + NADP(+) + H(+) = 2 oxidized [adrenodoxin] + NADPH [RHEA:42312]
